Organism: Anaerotignum faecicola. Proteins placed by automatic annotation (unreviewed entries).

Sub-pathway: L-leucine from 3-methyl-2-oxobutanoate
Step 1 of 4: 2-isopropylmalate synthase (EC 2.3.3.13). Genes: leuA (KGMB03357_13660, A0A401LE76)
  3-methyl-2-oxobutanoate + acetyl-CoA + H2O = (2S)-2-isopropylmalate + CoA + H(+) [RHEA:21524]
Step 2 of 4: 3-isopropylmalate dehydratase (EC 4.2.1.33). Genes: leuC (KGMB03357_13670, A0A401LDP0), leuD (KGMB03357_13680, A0A401LDQ6)
  (2R,3S)-3-isopropylmalate = (2S)-2-isopropylmalate [RHEA:32287]
Step 3 of 4: 3-isopropylmalate dehydrogenase (EC 1.1.1.85). Genes: leuB (KGMB03357_13690, A0A401LDV0)
  (2R,3S)-3-isopropylmalate + NAD(+) = 4-methyl-2-oxopentanoate + CO2 + NADH [RHEA:32271]
Step 4 of 4: branched-chain-amino-acid transaminase (EC 2.6.1.42). Genes: ilvK (KGMB03357_10880, A0A401LCX7)
  L-isoleucine + 2-oxoglutarate = (S)-3-methyl-2-oxopentanoate + L-glutamate [RHEA:24801]
  L-valine + 2-oxoglutarate = 3-methyl-2-oxobutanoate + L-glutamate [RHEA:24813]
  L-leucine + 2-oxoglutarate = 4-methyl-2-oxopentanoate + L-glutamate [RHEA:18321]

Pathway: L-leucine biosynthesis (amino-acid biosynthesis) in Anaerotignum faecicola.
